Pathway: Novobiocin biosynthesis - Paramixta manurensis
KEGG pathway pmak00401
Organism: Paramixta manurensis (Prokaryotes > Bacteria > Enterobacteria > Paramixta)
The steps and any description are KEGG's general ones. This genome's genes are matched to them by orthology.
Class: Metabolism > Biosynthesis of other secondary metabolites

## Reactions
- L-Tyrosine <=> 3-(4-Hydroxyphenyl)pyruvate. L-Tyrosine + 2-Oxoglutarate <=> 3-(4-Hydroxyphenyl)pyruvate + L-Glutamate (R00734, EC 2.6.1.1, 2.6.1.57, 2.6.1.9). Catalysed by aspartate aminotransferase: PMPD1_1092, PMPD1_1899; aspartate aminotransferase: PMPD1_1673; histidinol-phosphate aminotransferase: PMPD1_2820; aromatic-amino-acid transaminase: PMPD1_4010.
- Prephenate => 3-(4-Hydroxyphenyl)pyruvate. Prephenate + NAD+ <=> 3-(4-Hydroxyphenyl)pyruvate + CO2 + NADH + H+ (R01728, EC 1.3.1.12). Catalysed by chorismate mutase / prephenate dehydrogenase: PMPD1_3422.
